MapMan bin: Carbohydrate metabolism > mannose metabolism > phosphomannose isomerase (PMI)
Species: Triticum dicoccoides
Database: MapMan bin assignment (PLAZA 5.0)
Identifier: 3.6.1
Parent bin: Carbohydrate metabolism > mannose metabolism

Genes assigned to this bin (4):
LOC119285931, TRIDC3AG005080, TRIDC3BG005350, TRIDC4BG023310
